Glyoxylate and dicarboxylate metabolism in Bacillus infantis NRRL B 14911
Subsystem of AGORA2 Bacillus infantis NRRL B 14911, a genome-scale metabolic model of Bacillus infantis NRRL B 14911, version 2.01. It holds 12 reactions and 19 genes.

reaction | equation | compartment | EC | gene rule | PMID
FDH: Formate Dehydrogenase | Formate + NAD+ -> CO2 + NADH | cytosol | 1.2.1.2 | (g.210869.CDS.5006 or g.210869.CDS.3931) or g.210869.CDS.1875 or g.210869.CDS.3596 | -
GLFRDO: glu-L[c]:ferredoxin oxidoreductase (transaminating) | Oxidized ferredoxin + 2 L-glutamate <-> 2-Oxoglutarate + Reduced ferredoxin + L-glutamine | cytosol | 1.4.7.1 | g.210869.CDS.322 | -
GLXS: Glyoxylate synthase, reversible | CoA + H+ + L-malate <-> Acetyl-CoA + glyoxylate + H2O | cytosol | 2.3.3.9 | g.210869.CDS.3686 | -
GLXO1: Glyoxylate Oxidase | glyoxylate + H2O + NAD+ -> 2 H+ + NADH + oxalate(2-) | cytosol | - | g.210869.CDS.3707 or g.210869.CDS.4079 or g.210869.CDS.170 or g.210869.CDS.2959 or g.210869.CDS.2829 or g.210869.CDS.158 or g.210869.CDS.218 or g.210869.CDS.2698 | -
GLYCLTDx: Glycolate dehydrogenase (NAD) | glyoxylate + H+ + NADH -> glycolate + NAD+ | cytosol | 1.1.1.26 | ((g.210869.CDS.4726 or g.210869.CDS.4206) and (g.210869.CDS.4206 or g.210869.CDS.4726)) or (g.210869.CDS.4726 or g.210869.CDS.4206) | -
GLYCTO2: Glycolate oxidase | glycolate + Ubiquinone-8 -> glyoxylate + Ubiquinol-8 | cytosol | 1.1.3.15 | unknown genes and g.210869.CDS.921 | -
GLYCLTDy: Glycolate Dehydrogenase (NADP) | glyoxylate + H+ + NADPH -> glycolate + NADP+ | cytosol | 1.1.1.79 | (g.210869.CDS.4726 or g.210869.CDS.4206) and (g.210869.CDS.4726 or g.210869.CDS.4206) | -
GLYCTO3: Glycolate oxidase | glycolate + Menaquinone 8 -> glyoxylate + Menaquinol 8 | cytosol | 1.1.3.15 | unknown genes and g.210869.CDS.921 | -
GLYCTO4: Glycolate oxidase | 2-Demethylmenaquinone 8 + glycolate -> 2-Demethylmenaquinol 8 + glyoxylate | cytosol | 1.1.3.15 | unknown genes and g.210869.CDS.921 | -
PGLYCP: Phosphoglycolate Phosphatase | 2-phosphonatoglycolate(3-) + H2O -> glycolate + phosphate | cytosol | 3.1.3.18 | g.210869.CDS.2135 | -
TRSAR: tartronate semialdehyde reductase irreversible | 2-Hydroxy-3-oxopropanoate + H+ + NADH -> D-glycerate + NAD+ | cytosol | - | g.210869.CDS.1120 or g.210869.CDS.1120 | -
TRSARry: tartronate semialdehyde reductase, NADP | 2-Hydroxy-3-oxopropanoate + H+ + NADPH <-> D-glycerate + NADP+ | cytosol | 1.1.1.60 | g.210869.CDS.1120 or g.210869.CDS.1120 | -